Organism: Populus trichocarpa
Source: MapMan bin assignment (PLAZA 5.0)

Genes assigned to this bin (3):
- LOC7461178 (40S ribosomal protein S19-3)
- LOC18105726 (40S ribosomal protein S19-3)
- LOC7484566 (40S ribosomal protein S19-3)

MapMan bin: Protein biosynthesis > ribosome biogenesis > small ribosomal subunit (SSU) > SSU proteome > component RPS19
Identifier: 17.1.3.1.21
Parent bin: Protein biosynthesis > ribosome biogenesis > small ribosomal subunit (SSU) > SSU proteome
